1,4-dihydroxy-2-naphthoate biosynthesis in Kribbella capetownensis

Class: Quinol/quinone metabolism. Proteins placed by automatic annotation (unreviewed entries).

Sub-pathway: 1,4-dihydroxy-2-naphthoate from chorismate
Step 2 of 7: 2-succinyl-5-enolpyruvyl-6-hydroxy-3-cyclohexene-1-carboxylic-acid synthase (EC 2.2.1.9). Genes: menD (E0H75_08850, A0A4R0K380)
  isochorismate + 2-oxoglutarate + H(+) = 5-enolpyruvoyl-6-hydroxy-2-succinyl-cyclohex-3-ene-1-carboxylate + CO2 [RHEA:25593]
Step 4 of 7: o-succinylbenzoate synthase (EC 4.2.1.113). Genes: menC (E0H75_08845, A0A4R0K2L6)
  (1R,6R)-6-hydroxy-2-succinyl-cyclohexa-2,4-diene-1-carboxylate = 2-succinylbenzoate + H2O [RHEA:10196]
Step 6 of 7: 1,4-dihydroxy-2-naphthoyl-CoA synthase (EC 4.1.3.36). Genes: menB (E0H75_02305, A0A4R0JYF1)
  2-succinylbenzoyl-CoA + H(+) = 1,4-dihydroxy-2-naphthoyl-CoA + H2O [RHEA:26562]

Not placed at a step:
Other members. Genes: menC (E0H75_19700, A0A4R0JPT8), menC (E0H75_33190, A0A4V2M6R4)
